7,8-dihydroneopterin triphosphate biosynthesis in Aureobasidium namibiae CBS 147.97

Class: Cofactor biosynthesis. Proteins placed by automatic annotation (unreviewed entries).

Other members. Genes: M436DRAFT_62310 (A0A074WP07)
